Organism: Olea europaea
Source: MapMan bin assignment (PLAZA 5.0)

Genes assigned to this bin (6):
Oeu002726.2, Oeu015728.1, Oeu033202.1, Oeu033333.1, Oeu033888.1, Oeu039828.1

MapMan bin: RNA processing > RNA 3'-end processing > mRNA polyadenylation > Cleavage Factor II (CF-IIm) complex > component Pcf11
Identifier: 16.3.1.5.2
Parent bin: RNA processing > RNA 3'-end processing > mRNA polyadenylation > Cleavage Factor II (CF-IIm) complex
